# Teichoic acid biosynthesis - Cohnella abietis
KEGG pathway cohn00552
Organism: Cohnella abietis (Prokaryotes > Bacteria > Bacilli > Cohnella)
Derived from the reference map by orthology, which does not show that the pathway is active here.
Class: Metabolism > Glycan biosynthesis and metabolism

## Reactions
  di-trans,poly-cis-Undecaprenyl diphosphate => di-trans,poly-cis-Undecaprenyl phosphate. di-trans,poly-cis-Undecaprenyl diphosphate + H2O <=> di-trans,poly-cis-Undecaprenyl phosphate + Orthophosphate (R05627, EC 3.6.1.27). Catalysed by undecaprenyl-diphosphatase: uppP2 (KCTCHS21_06470), uppP3 (KCTCHS21_17940); undecaprenyl-diphosphatase: KCTCHS21_34530.
  UDP-N-acetyl-D-glucosamine + di-trans,poly-cis-Undecaprenyl phosphate => N-Acetyl-alpha-D-glucosaminyl-diphospho-ditrans,octacis-undecaprenol. UDP-N-acetyl-D-glucosamine + di-trans,poly-cis-Undecaprenyl phosphate <=> N-Acetyl-alpha-D-glucosaminyl-diphospho-ditrans,octacis-undecaprenol + UMP (R12859, EC 2.7.8.33). Catalysed by UDP-GlcNAc:undecaprenyl-phosphate/decaprenyl-phosphate GlcNAc-1-phosphate transferase: tagO (KCTCHS21_55900).
  N-Acetyl-alpha-D-glucosaminyl-diphospho-ditrans,octacis-undecaprenol + UDP-N-acetyl-D-mannosamine => N-Acetyl-beta-D-mannosaminyl-(1->4)-N-acetyl-alpha-D-glucosaminyl-diphospho-ditrans,octacis-undecaprenol. UDP-N-acetyl-D-mannosamine + N-Acetyl-alpha-D-glucosaminyl-diphospho-ditrans,octacis-undecaprenol <=> N-Acetyl-beta-D-mannosaminyl-(1->4)-N-acetyl-alpha-D-glucosaminyl-diphospho-ditrans,octacis-undecaprenol + UDP (R06129, EC 2.4.1.187). Catalysed by N-acetylglucosaminyldiphosphoundecaprenol N-acetyl-beta-D-mannosaminyltransferase: KCTCHS21_55910.
  UDP-D-glucose + 1,2-Diacyl-sn-glycerol => beta-Glc-DAG. UDP-D-glucose + 1,2-Diacyl-sn-glycerol <=> UDP + beta-Glc-DAG (R12898, EC 2.4.1.315). Catalysed by processive 1,2-diacylglycerol beta-glucosyltransferase: KCTCHS21_00130, ugtP (KCTCHS21_08770), KCTCHS21_11450.
  UDP-D-glucose + beta-Glc-DAG => Glc2-DAG. UDP-D-glucose + beta-Glc-DAG <=> UDP + Glc2-DAG (R12899, EC 2.4.1.315). Catalysed by processive 1,2-diacylglycerol beta-glucosyltransferase: KCTCHS21_00130, ugtP, KCTCHS21_11450.
  Phosphatidylglycerol + Glc2-DAG => GroP-Glc2DAG. Phosphatidylglycerol + Glc2-DAG <=> 1,2-Diacyl-sn-glycerol + GroP-Glc2DAG (R12900, EC 2.7.8.20). Catalysed by lipoteichoic acid synthase: KCTCHS21_42750.
  Phosphatidylglycerol + GroP-Glc2DAG => Polyglycerolphosphate lipoteichoic acid. n Phosphatidylglycerol + GroP-Glc2DAG <=> n 1,2-Diacyl-sn-glycerol + Polyglycerolphosphate lipoteichoic acid (R12901). Catalysed by lipoteichoic acid synthase: KCTCHS21_42750.
  Phosphatidylglycerol + GroP-Gal-Glc-DAG => Polyglycerolphosphate lipoteichoic acid. n Phosphatidylglycerol + GroP-Gal-Glc-DAG <=> n 1,2-Diacyl-sn-glycerol + Polyglycerolphosphate lipoteichoic acid (R12813). Catalysed by lipoteichoic acid synthase: KCTCHS21_42750.

## Other genes on the map
  KCTCHS21_11590: hypothetical protein [K01005; EC 2.7.8.-]
  KCTCHS21_40980: hypothetical protein [K01005; EC 2.7.8.-]
  KCTCHS21_51200: transcriptional regulator [K01005; EC 2.7.8.-]
  lytR (KCTCHS21_61790): transcriptional regulator LytR [K01005; EC 2.7.8.-]
